RNA processing > organelle machinery > post-transcriptional gene expression regulation > plastidial transcript stability factor (HCF107)
Solanum tuberosum, MapMan bin assignment (PLAZA 5.0)

Identifier: 16.11.5.5
Parent bin: RNA processing > organelle machinery > post-transcriptional gene expression regulation

Genes assigned to this bin (1):
- LOC102586865 (protein high chlorophyll fluorescent 107)
